Fructose and mannose metabolism - Natrinema pallidum
KEGG pathway npl00051
Organism: Natrinema pallidum (Prokaryotes > Archaea > Methanobacteriota > Natrinema)
Derived from the reference map by orthology, which does not show that the pathway is active here.
Class: Metabolism > Carbohydrate metabolism

Reactions
D-Mannose 6-phosphate <=> D-Mannose 1-phosphate (R01818, EC 5.4.2.8). Catalysed by phosphomannomutase / phosphoglucomutase: glmM (FGF80_00395).
D-Fructose => D-Fructose 6-phosphate. ATP + D-Fructose <=> ADP + D-Fructose 6-phosphate (R00760, EC 2.7.1.4). Catalysed by fructokinase: FGF80_11100.
D-Fructose 1,6-bisphosphate => D-Fructose 6-phosphate. D-Fructose 1,6-bisphosphate + H2O <=> D-Fructose 6-phosphate + Orthophosphate (R00762, EC 3.1.3.11). Catalysed by fructose-1,6-bisphosphatase I: FGF80_12970.
D-Fructose 1,6-bisphosphate <=> D-Glyceraldehyde 3-phosphate. D-Fructose 1,6-bisphosphate <=> Glycerone phosphate + D-Glyceraldehyde 3-phosphate (R01068, EC 4.1.2.13). Catalysed by fructose-bisphosphate aldolase, class I: FGF80_12975; fructose-bisphosphate aldolase / 2-amino-3,7-dideoxy-D-threo-hept-6-ulosonate synthase: FGF80_14890.
D-Glyceraldehyde 3-phosphate <=> Glycerone phosphate (R01015, EC 5.3.1.1). Catalysed by triosephosphate isomerase (TIM): tpiA (FGF80_01770).
D-Fructose 1-phosphate <=> Glycerone phosphate + D-Glyceraldehyde (R02568, EC 4.1.2.13). Catalysed by fructose-bisphosphate aldolase, class I: FGF80_12975; fructose-bisphosphate aldolase / 2-amino-3,7-dideoxy-D-threo-hept-6-ulosonate synthase: FGF80_14890.
